# Fatty acid degradation - Vibrio aquimaris
KEGG pathway vaq00071
Organism: Vibrio aquimaris (Prokaryotes > Bacteria > other Gammaproteobacteria > Vibrio)
Genes are placed on KEGG's reference pathway by orthology. The organism may not use every step.
Only part of this genome's gene assignments is listed here.
Class: Metabolism > Lipid metabolism

[beta-Oxidation (module M00087, complete in this genome)]
Step 1: Palmitoyl-CoA => trans-Hexadec-2-enoyl-CoA. Palmitoyl-CoA + FAD <=> trans-Hexadec-2-enoyl-CoA + FADH2 (R01279, EC 1.3.99.-). Catalysed by acyl-CoA dehydrogenase: fadE1 (FIV01_05915), fadE2 (FIV01_11105).
Step 2: trans-Hexadec-2-enoyl-CoA <=> (S)-3-Hydroxyhexadecanoyl-CoA. (S)-3-Hydroxyhexadecanoyl-CoA <=> trans-Hexadec-2-enoyl-CoA + H2O (R04738, EC 4.2.1.17). Catalysed by 3-hydroxyacyl-CoA dehydrogenase / enoyl-CoA hydratase / 3-hydroxybutyryl-CoA epimerase: fadJ (FIV01_10305); 3-hydroxyacyl-CoA dehydrogenase / enoyl-CoA hydratase / 3-hydroxybutyryl-CoA epimerase / enoyl-CoA isomerase: fadB (FIV01_14615).
Step 3: (S)-3-Hydroxyhexadecanoyl-CoA <=> 3-Oxopalmitoyl-CoA. (S)-3-Hydroxyhexadecanoyl-CoA + NAD+ <=> 3-Oxopalmitoyl-CoA + NADH + H+ (R04737, EC 1.1.1.35). Catalysed by 3-hydroxyacyl-CoA dehydrogenase / enoyl-CoA hydratase / 3-hydroxybutyryl-CoA epimerase: fadJ; 3-hydroxyacyl-CoA dehydrogenase / enoyl-CoA hydratase / 3-hydroxybutyryl-CoA epimerase / enoyl-CoA isomerase: fadB.
Step 4: 3-Oxopalmitoyl-CoA <=> Tetradecanoyl-CoA + Acetyl-CoA. Tetradecanoyl-CoA + Acetyl-CoA <=> CoA + 3-Oxopalmitoyl-CoA (R03991, EC 2.3.1.16). Catalysed by acetyl-CoA acyltransferase: fadI (FIV01_10310), fadA (FIV01_14620).
Step 5: Tetradecanoyl-CoA => trans-Tetradec-2-enoyl-CoA. Tetradecanoyl-CoA + FAD <=> trans-Tetradec-2-enoyl-CoA + FADH2 (R03990, EC 1.3.99.-). Catalysed by acyl-CoA dehydrogenase: fadE1, fadE2.
Step 6: trans-Tetradec-2-enoyl-CoA <=> (S)-3-Hydroxytetradecanoyl-CoA. (S)-3-Hydroxytetradecanoyl-CoA <=> trans-Tetradec-2-enoyl-CoA + H2O (R04740, EC 4.2.1.17). Catalysed by 3-hydroxyacyl-CoA dehydrogenase / enoyl-CoA hydratase / 3-hydroxybutyryl-CoA epimerase: fadJ; 3-hydroxyacyl-CoA dehydrogenase / enoyl-CoA hydratase / 3-hydroxybutyryl-CoA epimerase / enoyl-CoA isomerase: fadB.
Step 7: (S)-3-Hydroxytetradecanoyl-CoA <=> 3-Oxotetradecanoyl-CoA. (S)-3-Hydroxytetradecanoyl-CoA + NAD+ <=> 3-Oxotetradecanoyl-CoA + NADH (R04739, EC 1.1.1.35). Catalysed by 3-hydroxyacyl-CoA dehydrogenase / enoyl-CoA hydratase / 3-hydroxybutyryl-CoA epimerase: fadJ; 3-hydroxyacyl-CoA dehydrogenase / enoyl-CoA hydratase / 3-hydroxybutyryl-CoA epimerase / enoyl-CoA isomerase: fadB.
Step 8: 3-Oxotetradecanoyl-CoA <=> Lauroyl-CoA + Acetyl-CoA. Lauroyl-CoA + Acetyl-CoA <=> CoA + 3-Oxotetradecanoyl-CoA (R03858, EC 2.3.1.16). Catalysed by acetyl-CoA acyltransferase: fadI, fadA.
Step 9: Lauroyl-CoA => 2-trans-Dodecenoyl-CoA. Lauroyl-CoA + FAD <=> 2-trans-Dodecenoyl-CoA + FADH2 (R03857, EC 1.3.99.-). Catalysed by acyl-CoA dehydrogenase: fadE1, fadE2.
Step 10: 2-trans-Dodecenoyl-CoA <=> (S)-3-Hydroxydodecanoyl-CoA. (S)-3-Hydroxydodecanoyl-CoA <=> 2-trans-Dodecenoyl-CoA + H2O (R04170, EC 4.2.1.17). Catalysed by 3-hydroxyacyl-CoA dehydrogenase / enoyl-CoA hydratase / 3-hydroxybutyryl-CoA epimerase: fadJ; 3-hydroxyacyl-CoA dehydrogenase / enoyl-CoA hydratase / 3-hydroxybutyryl-CoA epimerase / enoyl-CoA isomerase: fadB.
Step 11: (S)-3-Hydroxydodecanoyl-CoA <=> 3-Oxododecanoyl-CoA. (S)-3-Hydroxydodecanoyl-CoA + NAD+ <=> 3-Oxododecanoyl-CoA + NADH + H+ (R04741, EC 1.1.1.35). Catalysed by 3-hydroxyacyl-CoA dehydrogenase / enoyl-CoA hydratase / 3-hydroxybutyryl-CoA epimerase: fadJ; 3-hydroxyacyl-CoA dehydrogenase / enoyl-CoA hydratase / 3-hydroxybutyryl-CoA epimerase / enoyl-CoA isomerase: fadB.
Step 12: 3-Oxododecanoyl-CoA <=> Decanoyl-CoA + Acetyl-CoA. Decanoyl-CoA + Acetyl-CoA <=> CoA + 3-Oxododecanoyl-CoA (R04742, EC 2.3.1.16). Catalysed by acetyl-CoA acyltransferase: fadI, fadA.
Step 13: Decanoyl-CoA => trans-Dec-2-enoyl-CoA. Decanoyl-CoA + FAD <=> trans-Dec-2-enoyl-CoA + FADH2 (R04754, EC 1.3.99.-). Catalysed by acyl-CoA dehydrogenase: fadE1, fadE2.
Step 14: trans-Dec-2-enoyl-CoA <=> (S)-Hydroxydecanoyl-CoA. (S)-Hydroxydecanoyl-CoA <=> trans-Dec-2-enoyl-CoA + H2O (R04744, EC 4.2.1.17). Catalysed by 3-hydroxyacyl-CoA dehydrogenase / enoyl-CoA hydratase / 3-hydroxybutyryl-CoA epimerase: fadJ; 3-hydroxyacyl-CoA dehydrogenase / enoyl-CoA hydratase / 3-hydroxybutyryl-CoA epimerase / enoyl-CoA isomerase: fadB.
Step 15: (S)-Hydroxydecanoyl-CoA <=> 3-Oxodecanoyl-CoA. Reaction R04743.
Step 16: 3-Oxodecanoyl-CoA <=> Octanoyl-CoA + Acetyl-CoA. Octanoyl-CoA + Acetyl-CoA <=> CoA + 3-Oxodecanoyl-CoA (R03778, EC 2.3.1.16). Catalysed by acetyl-CoA acyltransferase: fadI, fadA.
Step 17: Octanoyl-CoA => trans-Oct-2-enoyl-CoA. Octanoyl-CoA + FAD <=> trans-Oct-2-enoyl-CoA + FADH2 (R03777, EC 1.3.99.-). Catalysed by acyl-CoA dehydrogenase: fadE1, fadE2.
Step 18: trans-Oct-2-enoyl-CoA <=> (S)-3-Hydroxyoctanoyl-CoA. (S)-3-Hydroxyoctanoyl-CoA <=> trans-Oct-2-enoyl-CoA + H2O (R04746, EC 4.2.1.17). Catalysed by 3-hydroxyacyl-CoA dehydrogenase / enoyl-CoA hydratase / 3-hydroxybutyryl-CoA epimerase: fadJ; 3-hydroxyacyl-CoA dehydrogenase / enoyl-CoA hydratase / 3-hydroxybutyryl-CoA epimerase / enoyl-CoA isomerase: fadB.
Step 19: (S)-3-Hydroxyoctanoyl-CoA <=> 3-Oxooctanoyl-CoA. (S)-3-Hydroxyoctanoyl-CoA + NAD+ <=> 3-Oxooctanoyl-CoA + NADH + H+ (R04745, EC 1.1.1.35). Catalysed by 3-hydroxyacyl-CoA dehydrogenase / enoyl-CoA hydratase / 3-hydroxybutyryl-CoA epimerase: fadJ; 3-hydroxyacyl-CoA dehydrogenase / enoyl-CoA hydratase / 3-hydroxybutyryl-CoA epimerase / enoyl-CoA isomerase: fadB.
Step 20: 3-Oxooctanoyl-CoA <=> Hexanoyl-CoA + Acetyl-CoA. Hexanoyl-CoA + Acetyl-CoA <=> CoA + 3-Oxooctanoyl-CoA (R04747, EC 2.3.1.16). Catalysed by acetyl-CoA acyltransferase: fadI, fadA.
Step 21: Hexanoyl-CoA => trans-Hex-2-enoyl-CoA. Hexanoyl-CoA + FAD <=> trans-Hex-2-enoyl-CoA + FADH2 (R04751, EC 1.3.99.-). Catalysed by acyl-CoA dehydrogenase: fadE1, fadE2.
Step 22: trans-Hex-2-enoyl-CoA <=> (S)-Hydroxyhexanoyl-CoA. (S)-Hydroxyhexanoyl-CoA <=> trans-Hex-2-enoyl-CoA + H2O (R04749, EC 4.2.1.17). Catalysed by 3-hydroxyacyl-CoA dehydrogenase / enoyl-CoA hydratase / 3-hydroxybutyryl-CoA epimerase: fadJ; 3-hydroxyacyl-CoA dehydrogenase / enoyl-CoA hydratase / 3-hydroxybutyryl-CoA epimerase / enoyl-CoA isomerase: fadB.
Step 23: (S)-Hydroxyhexanoyl-CoA <=> 3-Oxohexanoyl-CoA. (S)-Hydroxyhexanoyl-CoA + NAD+ <=> 3-Oxohexanoyl-CoA + NADH + H+ (R04748, EC 1.1.1.35). Catalysed by 3-hydroxyacyl-CoA dehydrogenase / enoyl-CoA hydratase / 3-hydroxybutyryl-CoA epimerase: fadJ; 3-hydroxyacyl-CoA dehydrogenase / enoyl-CoA hydratase / 3-hydroxybutyryl-CoA epimerase / enoyl-CoA isomerase: fadB.
Step 24: 3-Oxohexanoyl-CoA <=> Butanoyl-CoA + Acetyl-CoA. Acetyl-CoA + Butanoyl-CoA <=> CoA + 3-Oxohexanoyl-CoA (R01177, EC 2.3.1.16, 2.3.1.9). Catalysed by acetyl-CoA C-acetyltransferase: thlA1 (FIV01_16020), thlA2 (FIV01_20285); acetyl-CoA acyltransferase: fadI, fadA.
Step 25: Butanoyl-CoA => Crotonoyl-CoA. Butanoyl-CoA + FAD <=> FADH2 + Crotonoyl-CoA (R01175, EC 1.3.99.-). Catalysed by acyl-CoA dehydrogenase: fadE1, fadE2.
Step 26: Crotonoyl-CoA <=> (S)-3-Hydroxybutanoyl-CoA. (S)-3-Hydroxybutanoyl-CoA <=> Crotonoyl-CoA + H2O (R03026, EC 4.2.1.17). Catalysed by 3-hydroxyacyl-CoA dehydrogenase / enoyl-CoA hydratase / 3-hydroxybutyryl-CoA epimerase: fadJ; 3-hydroxyacyl-CoA dehydrogenase / enoyl-CoA hydratase / 3-hydroxybutyryl-CoA epimerase / enoyl-CoA isomerase: fadB.
Step 27: (S)-3-Hydroxybutanoyl-CoA <=> Acetoacetyl-CoA. (S)-3-Hydroxybutanoyl-CoA + NAD+ <=> Acetoacetyl-CoA + NADH + H+ (R01975, EC 1.1.1.35). Catalysed by 3-hydroxyacyl-CoA dehydrogenase / enoyl-CoA hydratase / 3-hydroxybutyryl-CoA epimerase: fadJ; 3-hydroxyacyl-CoA dehydrogenase / enoyl-CoA hydratase / 3-hydroxybutyryl-CoA epimerase / enoyl-CoA isomerase: fadB.
Step 28: Acetoacetyl-CoA <=> Acetyl-CoA. 2 Acetyl-CoA <=> CoA + Acetoacetyl-CoA (R00238, EC 2.3.1.16, 2.3.1.9). Catalysed by acetyl-CoA C-acetyltransferase: thlA1, thlA2; acetyl-CoA acyltransferase: fadI, fadA.

[Further reactions]
- Hexadecanoic acid <=> Palmitoyl-CoA. ATP + Hexadecanoic acid + CoA <=> AMP + Palmitoyl-CoA + Diphosphate (R01280, EC 6.2.1.3). Catalysed by long-chain-fatty-acid---CoA ligase: FIV01_02255, FIV01_02895, fadD (FIV01_09930).
- (S)-3-Hydroxybutanoyl-CoA <=> (R)-3-Hydroxybutanoyl-CoA (R03276, EC 5.1.2.3). Catalysed by 3-hydroxyacyl-CoA dehydrogenase / enoyl-CoA hydratase / 3-hydroxybutyryl-CoA epimerase: fadJ; 3-hydroxyacyl-CoA dehydrogenase / enoyl-CoA hydratase / 3-hydroxybutyryl-CoA epimerase / enoyl-CoA isomerase: fadB.
- cis,cis-3,6-Dodecadienoyl-CoA <=> trans,cis-Lauro-2,6-dienoyl-CoA (R04756, EC 5.3.3.8). Catalysed by 3-hydroxyacyl-CoA dehydrogenase / enoyl-CoA hydratase / 3-hydroxybutyryl-CoA epimerase / enoyl-CoA isomerase: fadB.
- Primary alcohol <=> Aldehyde. Primary alcohol + NAD+ <=> Aldehyde + NADH + H+ (R00623, EC 1.1.1.1). Catalysed by S-(hydroxymethyl)glutathione dehydrogenase / alcohol dehydrogenase: frmA (FIV01_20050); acetaldehyde dehydrogenase / alcohol dehydrogenase: adhE2 (FIV01_05065).

[Modules complete in this genome]
- beta-Oxidation, acyl-CoA synthesis (M00086)
- beta-Oxidation (M00087)
